Brassinosteroid biosynthesis in Malus domestica

Class: Plant hormone biosynthesis. Proteins placed by automatic annotation (unreviewed entries).

Member: 3-oxo-5alpha-steroid 4-dehydrogenase (NADP(+)) (EC 1.3.1.22). Genes: DVH24_026611 (A0A498K3H7)
  a 3-oxo-5alpha-steroid + NADP(+) = a 3-oxo-Delta(4)-steroid + NADPH + H(+) [RHEA:54384]
